A KEGG organism pathway
Organism: Mucilaginibacter aureus (Prokaryotes > Bacteria > Bacteroidota > Mucilaginibacter)
The steps and any description are KEGG's general ones. This genome's genes are matched to them by orthology.
Only part of this genome's gene assignments is listed here.

[Reactions]
Enzyme N6-(dihydrolipoyl)lysine => Enzyme N6-(lipoyl)lysine. Enzyme N6-(dihydrolipoyl)lysine + NAD+ <=> Enzyme N6-(lipoyl)lysine + NADH + H+ (R07618, EC 1.8.1.4). Catalysed by dihydrolipoyl dehydrogenase: lpdA (ACFGVR_08085), lpdA (ACFGVR_11965).

Name of this pathway: Valine, leucine and isoleucine degradation - Mucilaginibacter aureus
KEGG pathway maue00280
Class: Metabolism > Amino acid metabolism
